One subsystem of EMBL GEMs Celeribacter halophilus CGMCC 1 8891, a genome-scale metabolic model of Celeribacter halophilus CGMCC 1 8891: 104 reactions and 96 genes.
The model file names no subsystems; reactions are grouped by the subsystem or pathway that their identifiers have in BiGG, VMH, KEGG or MetaCyc, so a group may be only a fragment of its pathway.

1. Arabinose-5-phosphate isomerase, EC 5.3.1.13
   D-Ribulose 5-phosphate <=> D-Arabinose 5-phosphate  (cytosol)
   Genes: LX82_RS10855

2. Adenosine hydrolase, EC 3.2.2.8
   Adenosine + H2O => Adenine + D-Ribose  (cytosol)
   Genes: LX82_RS19165

3. Ribokinase, EC 2.7.1.15
   ATP + D-Ribose => ADP + H+ + Alpha-D-Ribose 5-phosphate  (cytosol)
   Genes: LX82_RS10540 or LX82_RS13700

4. Phosphopentomutase, EC 5.4.2, 5.4.2.2, 5.4.2.7
   Alpha-D-Ribose 1-phosphate <=> Alpha-D-Ribose 5-phosphate  (cytosol)
   Genes: LX82_RS00930 or LX82_RS02890

5. Alcohol dehydrogenase (methanol), EC 1.1.1.244
   Methanol + NAD+ <=> Formaldehyde + H+ + NADH  (cytosol)
   Genes: LX82_RS14120

6. Alcohol dehydrogenase (glycerol), EC 1.1.1.72
   D-Glyceraldehyde + H+ + NADH <=> Glycerol + NAD+  (cytosol)
   Genes: LX82_RS11110 or LX82_RS04640

7. Glycerol kinase, EC 2.7.1.30
   ATP + Glycerol => ADP + Glycerol 3-phosphate + H+  (cytosol)
   Genes: glpK or LX82_RS17930

8. Glycerol-3-phosphate dehydrogenase (NADP), EC 1.1.1.94
   Glycerol 3-phosphate + NADP+ <=> Dihydroxyacetone phosphate + H+ + NADPH  (cytosol)
   Genes: LX82_RS10750 or WP_082715470.1

9. Alcohol dehydrogenase (butanol), EC 1.1.1, 1.1.1.-
   NAD+ + Butanol <=> Butanal + H+ + NADH  (cytosol)
   Genes: LX82_RS14120 or LX82_RS04640

10. Aldehyde dehydrogenase (butanal, NAD)
   Butanal + H2O + NAD+ => Butyrate (n-C4:0) + 2 H+ + NADH  (cytosol)
   Genes: LX82_RS13835

11. Acetyl-CoA:butyrate-CoA transferase, EC 2.8.3.8
   Acetyl-CoA + Butyrate (n-C4:0) => Acetate + Butanoyl-CoA  (cytosol)
   Genes: LX82_RS00140 and LX82_RS04755

12. Aldehyde dehydrogenase (phenylacetaldehyde, NAD), EC 1.2.1.5
   H2O + NAD+ + Phenylacetaldehyde <=> 2 H+ + NADH + Phenylacetic acid  (cytosol)
   Genes: LX82_RS17505

13. Aldehyde dehydrogenase (propanal, NADP)
   H2O + NADP+ + Propanal => 2 H+ + NADPH + Propionate (n-C3:0)  (cytosol)
   Genes: adh

14. Acetate-CoA ligase (ADP-forming), EC 6.2.1.13
   ATP + CoA + Propionate (n-C3:0) => ADP + Phosphate + Propanoyl-CoA  (cytosol)
   Genes: WP_074914359.1

15. Pyruvate synthase
   2-Oxobutanoate + CoA + Ferredoxin (oxidized form 4:2) <=> CO2 + H+ + Propanoyl-CoA + Ferredoxin (reduced form 4:2)  (cytosol)

16. 4-methyl-2-oxopentaoate dehydrogenase (ferredoxin)
   4-Methyl-2-oxopentanoate + CoA + Ferredoxin (oxidized form 4:2) <=> CO2 + H+ + Isovaleryl-CoA + Ferredoxin (reduced form 4:2)  (cytosol)

17. 3-methyl-2-oxopentanoate dehydrogenase (ferredoxin)
   (S)-3-Methyl-2-oxopentanoate + CoA + Ferredoxin (oxidized form 4:2) <=> CO2 + H+ + 2-Methylbutanoyl-CoA + Ferredoxin (reduced form 4:2)  (cytosol)

18. 3-oxoacid CoA-transferase (Succinyl-CoA: 3-methylbutanoate)
   Succinyl-CoA + 3-Methylbutanoic acid <=> Succinate + Isovaleryl-CoA  (cytosol)

19. Propanoyl-CoA: succinate CoA-transferase, EC 2.8.3.1
   Propanoyl-CoA + Succinate => Propionate (n-C3:0) + Succinyl-CoA  (cytosol)
   Genes: LX82_RS13895

20. Propionate kinase, EC 2.7.2.15
   ADP + Propanoyl phosphate <=> ATP + Propionate (n-C3:0)  (cytosol)
   Genes: LX82_RS14465

21. Methylmalonyl-CoA mutase
   Succinyl-CoA => (S)-Methylmalonyl-CoA  (cytosol)
   Genes: scpA

22. Methylmalonyl-CoA decarboxylase, EC 4.1.1.9
   H+ + (S)-Methylmalonyl-CoA => CO2 + Propanoyl-CoA  (cytosol)

23. Phosphate acetyltransferase, EC 2.3.1.8
   Phosphate + Propanoyl-CoA => CoA + Propanoyl phosphate  (cytosol)

24. Methylmalonyl-CoA epimerase, EC 5.1.99.1
   (R)-Methylmalonyl-CoA <=> (S)-Methylmalonyl-CoA  (cytosol)
   Genes: LX82_RS17290 or mce

25. Methylmalonyl-CoA mutase, EC 5.4.99.2
   Succinyl-CoA => (R)-Methylmalonyl-CoA  (cytosol)
   Genes: scpA

26. Allantoate amidohydrolase, EC 3.5.3.9
   Allantoate + 2 H+ + 2 H2O => CO2 + 2 Ammonium + (-)-Ureidoglycolate  (cytosol)
   Genes: LX82_RS04105

27. L-fucose isomerase, EC 5.3.1.3
   D Arabinose <=> D-Ribulose  (cytosol)
   Genes: mutS

28. 3,5-cyclic-nucleotide phosphodiesterase
   H2O + Cyclic diguanosine monophosphate => H+ + 5-Phosphoguanylyl(3->5)guanosine  (cytosol)
   Genes: LX82_RS14145 or LX82_RS16510 or ctrA or LX82_RS12555 or LX82_RS05890 or LX82_RS17010 or WP_066607951.1

29. Cytidine hydrolase, EC 3.2.2.8
   Cytidine + H2O => Cytosine + D-Ribose  (cytosol)
   Genes: LX82_RS19165 or LX82_RS11840

30. 2,4-dihydroxyhept-2-ene-1,7-dioic acid aldolase, EC 4.1.2.52
   2,4-Dihydroxyhept-2-enedioate => Pyruvate + Succinic semialdehyde  (cytosol)
   Genes: LX82_RS12355

31. 2-dehydro-3-deoxy-6-phosphogalactonate aldolase, EC 4.1.2.55
   2-Dehydro-3-deoxy-D-galactonate 6-phosphate <=> Glyceraldehyde 3-phosphate + Pyruvate  (cytosol)
   Genes: LX82_RS05495

32. Formyl-CoA Transferase, EC 2.8.3.16
   Formyl-CoA + Oxalate <=> Formate + Oxalyl-CoA  (cytosol)
   Genes: LX82_RS17290

33. Glycerol-2-phosphate phosphatase, EC 3.1.3.19
   Glycerol 2-phosphate + H2O => Glycerol + Phosphate  (cytosol)
   Genes: LX82_RS00585

34. Galactarate dehydratase, EC 4.2.1.42
   D-Galactarate => 5-Dehydro-4-deoxy-D-glucarate + H2O  (cytosol)
   Genes: LX82_RS07290

35. 5-dehydro-4-deoxyglucarate aldolase, EC 4.1.2.20
   5-Dehydro-4-deoxy-D-glucarate => 2-Hydroxy-3-oxopropanoate + Pyruvate  (cytosol)
   Genes: LX82_RS12355

36. Hydroxypyruvate isomerase, EC 5.3.1.22
   Hydroxypyruvate <=> 2-Hydroxy-3-oxopropanoate  (cytosol)
   Genes: LX82_RS13745

37. Tartronate semialdehyde reductase, EC 1.1.1.60
   2-Hydroxy-3-oxopropanoate + H+ + NADH <=> (R)-Glycerate + NAD+  (cytosol)
   Genes: LX82_RS03295 or LX82_RS12315

38. Galactonate dehydratase, EC 4.2.1.6
   D-Galactonate => 2-Dehydro-3-deoxy-D-galactonate + H2O  (cytosol)
   Genes: LX82_RS05495 or dgoD

39. 2-dehydro-3-deoxygalactonokinase, EC 2.7.1.58
   2-Dehydro-3-deoxy-D-galactonate + ATP => 2-Dehydro-3-deoxy-D-galactonate 6-phosphate + ADP + H+  (cytosol)
   Genes: LX82_RS05490

40. A-galactosidase (melibiose), EC 3.2.1.22
   H2O + Melibiose => D-Galactose + D-Glucose  (cytosol)
   Genes: LX82_RS05485

41. Galactokinase, EC 2.7.1.6
   ATP + D-Galactose <=> ADP + Alpha-D-Galactose 1-phosphate + H+  (cytosol)

42. UDPglucose--hexose-1-phosphate uridylyltransferase, EC 2.7.7.12
   Alpha-D-Galactose 1-phosphate + UDPglucose <=> D-Glucose 1-phosphate + UDPgalactose  (cytosol)

43. Maltodextrin phosphorylase (maltopentaose), EC 2.4.1.1
   Maltopentaose + Phosphate <=> D-Glucose 1-phosphate + Maltotetraose  (cytosol)
   Genes: LX82_RS02860

44. Maltodextrin phosphorylase (maltohexaose), EC 2.4.1.1
   Maltohexaose + Phosphate <=> D-Glucose 1-phosphate + Maltopentaose  (cytosol)
   Genes: LX82_RS02860

45. Maltodextrin phosphorylase (maltoheptaose), EC 2.4.1.1
   Maltoheptaose + Phosphate <=> D-Glucose 1-phosphate + Maltohexaose  (cytosol)
   Genes: LX82_RS02860

46. Phosphoglucomutase, EC 5.4.2.5
   D-Glucose 1-phosphate <=> D-Glucose 6-phosphate  (cytosol)
   Genes: LX82_RS12820 or gpmI

47. Alpha,alpha-trehalose-phosphate synthase (UDP-forming), EC 2.4.1.15
   D-Glucose 6-phosphate + UDPglucose => H+ + Alpha,alpha'-Trehalose 6-phosphate + UDP  (cytosol)

48. Trehalose-6-phosphate hydrolase, EC 3.2.1.93
   H2O + Alpha,alpha'-Trehalose 6-phosphate => D-Glucose 6-phosphate + D-Glucose  (cytosol)
   Genes: LX82_RS02460

49. Xylose isomerase, EC 5.3.1.5
   D-Glucose <=> D-Fructose  (cytosol)
   Genes: xylA

50. Hexokinase (D-fructose:ATP), EC 2.7.1.4
   ATP + D-Fructose => ADP + D-Fructose 6-phosphate + H+  (cytosol)
   Genes: LX82_RS11480

51. Mannose-6-phosphate isomerase, EC 5.3.1.8
   D-Mannose 6-phosphate <=> D-Fructose 6-phosphate  (cytosol)
   Genes: WP_066601973.1 or LX82_RS05570

52. Sorbitol-6-phosphate dehydrogenase, EC 1.1.1.140
   NAD+ + D-Sorbitol 6-phosphate <=> D-Fructose 6-phosphate + H+ + NADH  (cytosol)
   Genes: LX82_RS17230

53. Amylomaltase (maltohexaose), EC 2.4.1.25
   Maltose + Maltohexaose => D-Glucose + Maltoheptaose  (cytosol)
   Genes: LX82_RS02885

54. Maltodextrin glucosidase (maltoheptaose), EC 3.2.1.20
   H2O + Maltoheptaose => D-Glucose + Maltohexaose  (cytosol)
   Genes: LX82_RS02460

55. Maltodextrin glucosidase (maltohexaose), EC 3.2.1.20
   H2O + Maltohexaose => D-Glucose + Maltopentaose  (cytosol)
   Genes: LX82_RS02460

56. Amylomaltase (maltopentaose), EC 2.4.1.25
   Maltose + Maltopentaose => D-Glucose + Maltohexaose  (cytosol)
   Genes: LX82_RS02885

57. Maltodextrin glucosidase (maltopentaose), EC 3.2.1.74
   H2O + Maltopentaose => D-Glucose + Maltotetraose  (cytosol)
   Genes: LX82_RS02460

58. Amylomaltase (maltotetraose), EC 2.4.1.25
   Maltose + Maltotetraose => D-Glucose + Maltopentaose  (cytosol)
   Genes: LX82_RS02885

59. Maltodextrin glucosidase (maltotetraose)
   H2O + Maltotetraose => D-Glucose + Maltotriose  (cytosol)
   Genes: LX82_RS02460

60. Amylomaltase (maltotriose), EC 2.4.1.25
   Maltose + Maltotriose => D-Glucose + Maltotetraose  (cytosol)
   Genes: LX82_RS02885

61. Maltodextrin glucosidase (maltotriose), EC 3.2.1.20
   H2O + Maltotriose => D-Glucose + Maltose  (cytosol)
   Genes: LX82_RS02460

62. Maltose trehalose isomerase, EC 5.4.99.16
   Trehalose <=> Maltose  (cytosol)
   Genes: LX82_RS06985

63. UDPglucose 4-epimerase, EC 5.1.3.2
   UDPglucose <=> UDPgalactose  (cytosol)
   Genes: LX82_RS07700 or denD or galE

64. Glucuronate isomerase (D-glucuronate), EC 5.3.1.12
   D-Glucuronate <=> D-Fructuronate  (cytosol)

65. Mannonate oxidoreductase, EC 1.1.1.57
   D-Mannonate + NAD+ <=> D-Fructuronate + H+ + NADH  (cytosol)
   Genes: LX82_RS18085

66. Hydroxypyruvate reductase (NADH), EC 1.1.1.81
   H+ + Hydroxypyruvate + NADH => (R)-Glycerate + NAD+  (cytosol)
   Genes: serA or LX82_RS12125 or LX82_RS09240

67. Hydroxypyruvate reductase (NADPH), EC 1.1.1.81
   H+ + Hydroxypyruvate + NADPH => (R)-Glycerate + NADP+  (cytosol)
   Genes: LX82_RS12125

68. L-idonate 5-dehydrogenase, EC 1.1.1.366
   5-Dehydro-D-gluconate + H+ + NADH <=> L-Idonate + NAD+  (cytosol)
   Genes: LX82_RS13365

69. L-indonate 5-dehydrogenase (NADP), EC 1.1.1.264
   5-Dehydro-D-gluconate + H+ + NADPH => L-Idonate + NADP+  (cytosol)
   Genes: LX82_RS13365

70. Ketoinositol reductase
   Myo-Inositol + NADP+ <=> H+ + NADPH + 2-Inosose  (cytosol)
   Genes: iolG

71. Lactaldehyde dehydrogenase, EC 1.2.1.22
   H2O + L-Lactaldehyde + NAD+ => 2 H+ + L-Lactate + NADH  (cytosol)
   Genes: LX82_RS11110 or adh or aldA or LX82_RS13835

72. Lacaldehyde reductase (S-propane-1,2-diol forming), EC 1.1.1.77
   H+ + L-Lactaldehyde + NADH <=> (S)-Propane-1,2-diol + NAD+  (cytosol)
   Genes: LX82_RS14120 or LX82_RS04640

73. Malate decarboxylating oxidoreductase (decarboxylating), EC 1.1.1.83
   D-Malate + NAD+ => CO2 + NADH + Pyruvate  (cytosol)
   Genes: LX82_RS16305

74. 2-methylcitrate dehydratase, EC 4.2.1.79
   2-Methylcitrate => Cis-2-Methylaconitate + H2O  (cytosol)

75. 2-methylisocitrate dehydratase, EC 4.2.1.99
   Cis-2-Methylaconitate + H2O <=> Methylisocitrate  (cytosol)
   Genes: LX82_RS15890 or acnA

76. D-mannonate hydrolyase, EC 4.2.1.8
   D-Mannonate => 2-Dehydro-3-deoxy-D-gluconate + H2O  (cytosol)
   Genes: uxuA

77. 2-dehydro-3-deoxygluconokinase, EC 2.7.1.45
   2-Dehydro-3-deoxy-D-gluconate + ATP => 2-Dehydro-3-deoxy-D-gluconate 6-phosphate + ADP + H+  (cytosol)
   Genes: LX82_RS15235

78. 2-oxopent-4-enoate hydratase, EC 4.2.1.80
   H2O + 2-Oxopent-4-enoate => 4-Hydroxy-2-oxopentanoate  (cytosol)

79. 4-hydroxy-2-oxopentanoate aldolase, EC 4.1.3.39
   4-Hydroxy-2-oxopentanoate => Acetaldehyde + Pyruvate  (cytosol)
   Genes: dmpG

80. Aldehyde dehydrogenase (acetaldehyde, NAD), EC 1.2.1.5
   Acetaldehyde + H2O + NAD+ => Acetate + 2 H+ + NADH  (cytosol)
   Genes: adh or LX82_RS16370 or LX82_RS02925 or LX82_RS13835 or LX82_RS17505

81. Aldehyde dehydrogenase (acetaldehyde, NADP), EC 1.2.1.5
   Acetaldehyde + H2O + NADP+ => Acetate + 2 H+ + NADPH  (cytosol)
   Genes: adh

82. Ring 1,2-phenylacetyl-CoA epoxidase (NADPH)
   H+ + NADPH + O2 + Phenylacetyl-CoA => H2O + NADP+ + Ring 1,2-epoxyphenylacetyl-CoA  (cytosol)

83. Ring 1,2-epoxyphenylacetyl-CoA isomerase (oxepin-CoA forming)
   Ring 1,2-epoxyphenylacetyl-CoA <=> 2-oxepin-2(3H)-ylideneacetyl-CoA  (cytosol)
   Genes: LX82_RS02270

84. Oxepin-CoA hydrolase/ 3-oxo-5,6-dehydrosuberyl-CoA semialdehyde dehydrogenase (NADP+)
   2-oxepin-2(3H)-ylideneacetyl-CoA + 2 H2O + NADP+ => 3-oxo-5,6-dehydrosuberyl-CoA + 2 H+ + NADPH  (cytosol)
   Genes: LX82_RS08655

85. 3-oxo-5,6-dehydrosuberyl-CoA thiolase, EC 2.3.1.223
   3-oxo-5,6-dehydrosuberyl-CoA + CoA => 2,3-dehydroadipyl-CoA + Acetyl-CoA  (cytosol)
   Genes: LX82_RS02270 and pcaF

86. 2,3-dehydroadipyl-CoA hydratase, EC 4.2.1.17
   2,3-dehydroadipyl-CoA + H2O <=> (3S)-3-Hydroxyadipyl-CoA  (cytosol)
   Genes: LX82_RS15980

87. 3-hydroxyadipyl-CoA dehydrogenase (NAD+), EC 1.1.1.35
   (3S)-3-Hydroxyadipyl-CoA + NAD+ <=> H+ + NADH + 3-Oxoadipyl-CoA  (cytosol)

88. Acetyl-CoA:hexanoate-CoA transferase, EC 2.8.3.8
   Acetyl-CoA + Hexanoate (n-C6:0) => Acetate + Hexanoyl-CoA (n-C6:0CoA)  (cytosol)
   Genes: LX82_RS00140 and LX82_RS04755

89. Phosphoglycolate phosphatase, EC 3.1.3.18
   2-Phosphoglycolate + H2O => Glycolate + Phosphate  (cytosol)
   Genes: LX82_RS16560 or LX82_RS01310 or LX82_RS07930 or LX82_RS02310 or WP_082715271.1

90. Glycolate oxidase
   Glycolate + Ubiquinone-8 => Glyoxylate + Ubiquinol-8  (cytosol)
   Genes: (LX82_RS13785 and LX82_RS13790) or (LX82_RS13785 and LX82_RS13790 and glcF)

91. Glycolate oxidase
   Glycolate + Menaquinone 8 => Glyoxylate + Menaquinol 8  (cytosol)
   Genes: (LX82_RS13785 and LX82_RS13790) or (LX82_RS13785 and LX82_RS13790 and glcF)

92. Glycolate oxidase
   2-Demethylmenaquinone 8 + Glycolate => 2-Demethylmenaquinol 8 + Glyoxylate  (cytosol)
   Genes: (LX82_RS13785 and LX82_RS13790) or (LX82_RS13785 and LX82_RS13790 and glcF)

93. Phosphomannomutase, EC 5.4.2.8
   D-Mannose 1-phosphate <=> D-Mannose 6-phosphate  (cytosol)
   Genes: LX82_RS10690 or LX82_RS13135

94. Phosphopentomutase 2 (deoxyribose), EC 5.4.2.7
   2-Deoxy-D-ribose 1-phosphate <=> 2-Deoxy-D-ribose 5-phosphate  (cytosol)
   Genes: LX82_RS00930

95. Deoxyribose-phosphate aldolase, EC 4.1.2.4
   2-Deoxy-D-ribose 5-phosphate => Acetaldehyde + Glyceraldehyde 3-phosphate  (cytosol)
   Genes: deoC

96. Sucrose hydrolyzing enzyme, EC 3.2.1.48
   H2O + Sucrose => D-Fructose + D-Glucose  (cytosol)
   Genes: LX82_RS02460

97. L(+)-tartrate dehydratase, EC 4.2.1.32
   L-tartrate => H2O + Oxaloacetate  (cytosol)
   Genes: LX82_RS05185 and LX82_RS05190

98. Uridine hydrolase, EC 3.2.2.3
   H2O + Uridine => D-Ribose + Uracil  (cytosol)
   Genes: LX82_RS19165 or LX82_RS11840

99. Xylose isomerase, EC 5.3.1.5
   D-Xylose <=> D-Xylulose  (cytosol)
   Genes: xylA

100. Xylulokinase, EC 2.7.1.17
   ATP + D-Xylulose => ADP + H+ + D-Xylulose 5-phosphate  (cytosol)
   Genes: LX82_RS17875 or xylB or lsrK

101. Gamma-glutamyl-gamma aminobutyric acid dehydrogenase, EC 1.2.1.-
   Gamma-glutamyl-gamma-butyraldehyde + H2O + NADP+ <=> Gamma-glutamyl-gamma aminobutyric acid + 2 H+ + NADPH  (cytosol)

102. Gamma-glutamyl-gamma-aminobutyric acid hydrolase, EC 3.5.1.94
   Gamma-glutamyl-gamma aminobutyric acid + H2O => 4-Aminobutanoate + L-Glutamate  (cytosol)
   Genes: LX82_RS01225

103. Gamma glutamyl putrescine synthase, EC 6.3.1.11
   ATP + L-Glutamate + Putrescine => ADP + Gamma-glutamyl-putrescine + H+ + Phosphate  (cytosol)
   Genes: LX82_RS00790

104. Gamma glutamyl putrescine oxidase
   Gamma-glutamyl-putrescine + H2O + O2 => Gamma-glutamyl-gamma-butyraldehyde + Hydrogen peroxide + Ammonium  (cytosol)
   Genes: LX82_RS10120

Genes: LX82_RS10855, WP_074914359.1, LX82_RS19165, LX82_RS14120, LX82_RS11110, LX82_RS04640, LX82_RS17505, adh, LX82_RS16370, LX82_RS02925, LX82_RS13835, LX82_RS04105, LX82_RS02885, mutS, LX82_RS00140, LX82_RS04755, LX82_RS14145, LX82_RS16510, ctrA, LX82_RS12555, LX82_RS05890, LX82_RS17010, WP_066607951.1, LX82_RS11840, LX82_RS05490, LX82_RS15235, LX82_RS05495, LX82_RS15980, LX82_RS12355, deoC, LX82_RS17290, LX82_RS00585, LX82_RS10750, WP_082715470.1, LX82_RS07290, dgoD, LX82_RS05485, LX82_RS01225, LX82_RS10120, LX82_RS00790, LX82_RS13785, LX82_RS13790, glcF, glpK, LX82_RS17930, LX82_RS11480, dmpG, LX82_RS13745, serA, LX82_RS12125, LX82_RS09240, LX82_RS13365, iolG, aldA, LX82_RS16305, WP_066601973.1, LX82_RS05570, LX82_RS18085, LX82_RS15890, acnA, LX82_RS02460, LX82_RS02860, mce, scpA, uxuA, LX82_RS06985, LX82_RS08655, LX82_RS02270, pcaF, LX82_RS16560, LX82_RS01310, LX82_RS07930, LX82_RS02310, WP_082715271.1, LX82_RS12820, gpmI, LX82_RS10690, LX82_RS13135, LX82_RS14465, LX82_RS13895, LX82_RS00930, LX82_RS02890, LX82_RS10540, LX82_RS13700, LX82_RS17230, LX82_RS05185, LX82_RS05190, LX82_RS03295, LX82_RS12315, LX82_RS07700, denD, galE, xylA, LX82_RS17875, xylB, lsrK

Subsystem: Alternate Carbon Metabolism